Polypeptide chain elongation in Chrysochromulina tobinii

Class: Protein biosynthesis. Proteins placed by automatic annotation (unreviewed entries).

Member. Genes: Ctob_009890 (A0A0M0JID7), Ctob_011988 (A0A0M0LRB6)
  ATP + H2O = ADP + phosphate + H(+) [RHEA:13065]
Other members. Genes: Ctob_006639 (A0A0M0J505), Ctob_005911 (A0A0M0JUE6), Ctob_015281 (A0A0M0K7A6)
